Gluconeogenesis in Spirochaeta isovalerica

Class: Carbohydrate biosynthesis. Proteins placed by automatic annotation (unreviewed entries).

Member: pyruvate, water dikinase (EC 2.7.9.2). Genes: HNR50_003602 (A0A841REV9)
  pyruvate + ATP + H2O = phosphoenolpyruvate + AMP + phosphate + 2 H(+) [RHEA:11364]
Member: glucose-6-phosphate isomerase (EC 5.3.1.9). Genes: pgi (HNR50_004250, A0A841RHR0)
  alpha-D-glucose 6-phosphate = beta-D-fructose 6-phosphate [RHEA:11816]
Member: triose-phosphate isomerase (EC 5.3.1.1). Genes: tpiA (HNR50_000176, A0A841R415)
  D-glyceraldehyde 3-phosphate = dihydroxyacetone phosphate [RHEA:18585]
Member: phosphoenolpyruvate carboxykinase (ATP) (EC 4.1.1.49). Genes: pckA (HNR50_000076, A0A841R3R7)
  oxaloacetate + ATP = phosphoenolpyruvate + ADP + CO2 [RHEA:18617]
